Cytoskeleton organisation > actin and tubulin folding > CCT chaperonin folding complex > subunit alpha (CCT1)
Brachypodium distachyon, MapMan bin assignment (PLAZA 5.0)

Identifier: 20.3.1.1
Parent bin: Cytoskeleton organisation > actin and tubulin folding > CCT chaperonin folding complex

Genes assigned to this bin (2):
- LOC100836301 (T-complex protein 1 subunit alpha)
- LOC100826061 (T-complex protein 1 subunit alpha)
